Alanine, aspartate and glutamate metabolism - Streptomyces griseoincarnatus
KEGG pathway sgro00250
Organism: Streptomyces griseoincarnatus (Prokaryotes > Bacteria > Actinomycetota > Streptomyces)
Derived from the reference map by orthology, which does not show that the pathway is active here.
Class: Metabolism > Amino acid metabolism

[GABA (gamma-Aminobutyrate) shunt (module M00027, complete in this genome)]
1. L-Glutamate => 4-Aminobutanoate. L-Glutamate <=> 4-Aminobutanoate + CO2 (R00261, EC 4.1.1.15). Catalysed by glutamate decarboxylase: UBV09_18550.
2. 4-Aminobutanoate <=> Succinate semialdehyde. 4-Aminobutanoate + 2-Oxoglutarate <=> Succinate semialdehyde + L-Glutamate (R01648, EC 2.6.1.19). Catalysed by 4-aminobutyrate aminotransferase: UBV09_28205; 4-aminobutyrate aminotransferase / (S)-3-amino-2-methylpropionate transaminase / 5-aminovalerate transaminase: gabT (UBV09_24705).
3. Succinate semialdehyde => Succinate. Succinate semialdehyde + NAD+ + H2O <=> Succinate + NADH + H+ (R00713, EC 1.2.1.16). Catalysed by succinate-semialdehyde dehydrogenase / glutarate-semialdehyde dehydrogenase: UBV09_04335, UBV09_20620. Alternatively: Succinate semialdehyde + NADP+ + H2O <=> Succinate + NADPH + H+ (R00714, EC 1.2.1.16, 1.2.1.79). Catalysed by succinate-semialdehyde dehydrogenase / glutarate-semialdehyde dehydrogenase: UBV09_04335, UBV09_20620.

[Further reactions]
L-Glutamate <=> Ammonia + 2-Oxoglutarate. L-Glutamate + NAD+ + H2O <=> 2-Oxoglutarate + Ammonia + NADH + H+ (R00243, EC 1.4.1.2, 1.4.1.3). Catalysed by glutamate dehydrogenase (NAD(P)+): UBV09_09730; glutamate dehydrogenase: UBV09_13200.
L-Glutamate <=> Ammonia + 2-Oxoglutarate. L-Glutamate + NADP+ + H2O <=> 2-Oxoglutarate + Ammonia + NADPH + H+ (R00248, EC 1.4.1.13, 1.4.1.3, 1.4.1.4). Catalysed by glutamate dehydrogenase (NAD(P)+): UBV09_09730; glutamate dehydrogenase (NADP+): gdhA (UBV09_20125); glutamate synthase (NADPH) large chain: gltB (UBV09_08445); glutamate synthase (NADPH) small chain: UBV09_08195, UBV09_08440.
L-Glutamine + 2-Oxoglutarate => L-Glutamate. 2 L-Glutamate + NADP+ <=> L-Glutamine + 2-Oxoglutarate + NADPH + H+ (R00114, EC 1.4.1.13). Catalysed by glutamate synthase (NADPH) large chain: gltB; glutamate synthase (NADPH) small chain: UBV09_08195, UBV09_08440.
L-Glutamate => L-Glutamine. ATP + L-Glutamate + Ammonia <=> ADP + Orthophosphate + L-Glutamine (R00253, EC 6.3.1.2). Catalysed by glutamine synthetase: UBV09_06320, glnA (UBV09_09285), glnII (UBV09_09315), glnA (UBV09_09430).
L-Glutamine => Ammonia + L-Glutamate. L-Glutamine + H2O <=> L-Glutamate + Ammonia (R00256, EC 3.5.1.2, 6.3.5.5). Catalysed by glutaminase: UBV09_01940; carbamoyl-phosphate synthase large subunit: carB (UBV09_05625); carbamoyl-phosphate synthase small subunit: carA (UBV09_05630); phosphoribosylformylglycinamidine synthase subunit PurQ / glutaminase: purQ (UBV09_16050).
L-Glutamine => Carbamoyl phosphate. 2 ATP + L-Glutamine + HCO3- + H2O <=> 2 ADP + Orthophosphate + L-Glutamate + Carbamoyl phosphate (R00575, EC 6.3.5.5). Catalysed by carbamoyl-phosphate synthase large subunit: carB; carbamoyl-phosphate synthase small subunit: carA.
L-Glutamine => D-Glucosamine 6-phosphate. L-Glutamine + D-Fructose 6-phosphate <=> L-Glutamate + D-Glucosamine 6-phosphate (R00768, EC 2.6.1.16). Catalysed by glutamine---fructose-6-phosphate transaminase (isomerizing): glmS (UBV09_12195), glmS (UBV09_20385).
L-Glutamine => 5-Phosphoribosylamine. 5-Phosphoribosylamine + Diphosphate + L-Glutamate <=> L-Glutamine + 5-Phospho-alpha-D-ribose 1-diphosphate + H2O (R01072, EC 2.4.2.14). Catalysed by amidophosphoribosyltransferase: purF (UBV09_16020).
(S)-1-Pyrroline-5-carboxylate <=> L-Glutamate. (S)-1-Pyrroline-5-carboxylate + NAD+ + 2 H2O <=> L-Glutamate + NADH + H+ (R00707, EC 1.2.1.88). Catalysed by 1-pyrroline-5-carboxylate dehydrogenase: pruA (UBV09_24070).
(S)-1-Pyrroline-5-carboxylate <=> L-Glutamate. (S)-1-Pyrroline-5-carboxylate + NADP+ + 2 H2O <=> L-Glutamate + NADPH + H+ (R00708, EC 1.2.1.88). Catalysed by 1-pyrroline-5-carboxylate dehydrogenase: pruA.
L-Alanine <=> Pyruvate. L-Alanine + 2-Oxoglutarate <=> Pyruvate + L-Glutamate (R00258, EC 2.6.1.2). Catalysed by alanine-synthesizing transaminase: UBV09_21565, UBV09_27575.
Pyruvate => L-Alanine. L-Alanine + NAD+ + H2O <=> Pyruvate + Ammonia + NADH + H+ (R00396, EC 1.4.1.1). Catalysed by alanine dehydrogenase: ald (UBV09_07105).
L-Aspartate <=> Oxaloacetate. L-Aspartate + 2-Oxoglutarate <=> Oxaloacetate + L-Glutamate (R00355, EC 2.6.1.1). Catalysed by aspartate aminotransferase: UBV09_09740, UBV09_19960.
L-Aspartate => Oxaloacetate. L-Aspartate + H2O + Oxygen <=> Oxaloacetate + Ammonia + Hydrogen peroxide (R00357, EC 1.4.3.16). Catalysed by L-aspartate oxidase: UBV09_18695.
L-Aspartate <=> L-Asparagine. ATP + L-Aspartate + L-Glutamine + H2O <=> AMP + Diphosphate + L-Asparagine + L-Glutamate (R00578, EC 6.3.5.4). Catalysed by asparagine synthase (glutamine-hydrolysing): UBV09_18450, asnB (UBV09_26060), UBV09_31955.
L-Aspartate => N6-(1,2-Dicarboxyethyl)-AMP. GTP + IMP + L-Aspartate <=> GDP + Orthophosphate + N6-(1,2-Dicarboxyethyl)-AMP (R01135, EC 6.3.4.4). Catalysed by adenylosuccinate synthase: UBV09_17920.
N6-(1,2-Dicarboxyethyl)-AMP => Fumarate. N6-(1,2-Dicarboxyethyl)-AMP <=> Fumarate + AMP (R01083, EC 4.3.2.2). Catalysed by adenylosuccinate lyase: purB (UBV09_04590).
L-Aspartate => N-Carbamoyl-L-aspartate. Carbamoyl phosphate + L-Aspartate <=> Orthophosphate + N-Carbamoyl-L-aspartate (R01397, EC 2.1.3.2). Catalysed by aspartate carbamoyltransferase catalytic subunit: UBV09_05645.
L-Aspartate => N-(L-Arginino)succinate. ATP + L-Citrulline + L-Aspartate <=> AMP + Diphosphate + N-(L-Arginino)succinate (R01954, EC 6.3.4.5). Catalysed by argininosuccinate synthase: UBV09_06105.
N-(L-Arginino)succinate => Fumarate. N-(L-Arginino)succinate <=> Fumarate + L-Arginine (R01086, EC 4.3.2.1). Catalysed by argininosuccinate lyase: argH (UBV09_06100).

[Modules complete in this genome]
GABA (gamma-Aminobutyrate) shunt (M00027)
